A KEGG organism pathway
Organism: Pseudomonas corrugata (Prokaryotes > Bacteria > other Gammaproteobacteria > Pseudomonas)
The steps and any description are KEGG's general ones. This genome's genes are matched to them by orthology.
Only part of this genome's gene assignments is listed here.

[Reactions]
  UDP-N-acetyl-alpha-D-glucosamine => UDP-3-O-(3-hydroxytetradecanoyl)-N-acetylglucosamine. (3R)-3-Hydroxytetradecanoyl-[acyl-carrier protein] + UDP-N-acetyl-alpha-D-glucosamine <=> Acyl-carrier protein + UDP-3-O-(3-hydroxytetradecanoyl)-N-acetylglucosamine (R04567, EC 2.3.1.129). Catalysed by UDP-N-acetylglucosamine acyltransferase: AXG94_21240.
  KDO2-lipid A => (S)-2-Hydroxymyristate-modified lipid A. KDO2-lipid A + 2-Oxoglutarate + Oxygen <=> (S)-2-Hydroxymyristate-modified lipid A + Succinate + CO2 (R12210, EC 1.14.11.-). Catalysed by beta-hydroxylase: AXG94_22840.

The pathway described above: Lipopolysaccharide biosynthesis - Pseudomonas corrugata
KEGG pathway pcg00540
Class: Metabolism > Glycan biosynthesis and metabolism
